Disease: ABCD syndrome
Species: Mus musculus
Database: Rat Genome Database disease ontology annotations
Description: A syndrome that is characterized by albinism, black lock, cell migration disorder of the neurocytes of the gut and sensorineural deafness and has material basis in a mutation in the endothelin B receptor gene (EDNRB).
Identifier: DOID:0050600
Synonyms: ABCDS; albinism, black lock, cell migration disorder of the neurocytes of the gut, and deafness
Parent terms: is a autosomal recessive disease; is a Waardenburg syndrome
Evidence codes: ISO sequence orthology

Genes annotated directly (1):
- Ednrb (endothelin receptor type B): ISO from CTD; ISO from OMIM
